# D-Amino acid metabolism - Clostridium argentinense
KEGG pathway carg00470
Organism: Clostridium argentinense (Prokaryotes > Bacteria > Clostridia > Clostridium)
Genes are placed on KEGG's reference pathway by orthology. The organism may not use every step.
Class: Metabolism > Metabolism of other amino acids

Staphylopine biosynthesis, L-histidine => staphylopine (module M00949, partly present):
1) L-Histidine <=> D-Histidine. Reaction R12313. No gene is listed for this step.
2) D-Histidine => (2S)-2-Amino-4-{[(1R)-1-carboxy-2-(1H-imidazol-4-yl)ethyl]amino}butanoate. S-Adenosyl-L-methionine + D-Histidine <=> (2S)-2-Amino-4-{[(1R)-1-carboxy-2-(1H-imidazol-4-yl)ethyl]amino}butanoate + 5'-Methylthioadenosine (R12341, EC 2.5.1.152). Catalysed by histidine 2-aminobutanoyltransferase: RSJ17_16760.
3) (2S)-2-Amino-4-{[(1R)-1-carboxy-2-(1H-imidazol-4-yl)ethyl]amino}butanoate => Staphylopine. Staphylopine + NADP+ + H2O <=> (2S)-2-Amino-4-{[(1R)-1-carboxy-2-(1H-imidazol-4-yl)ethyl]amino}butanoate + Pyruvate + NADPH + H+ (R12237, EC 1.5.1.52). Catalysed by staphylopine/pseudopaline/yersinopine dehydrogenase: RSJ17_16755.

Further reactions:
D-Ornithine <=> (2R,4S)-2,4-Diaminopentanoate (R02461, EC 5.4.3.5). Catalysed by D-ornithine 4,5-aminomutase subunit beta: RSJ17_08695; D-ornithine 4,5-aminomutase subunit alpha: RSJ17_08690.
(2R,4S)-2,4-Diaminopentanoate <=> 2-Amino-4-oxopentanoic acid. (2R,4S)-2,4-Diaminopentanoate + H2O + NAD+ <=> 2-Amino-4-oxopentanoic acid + Ammonia + NADH + H+ (R04200, EC 1.4.1.12, 1.4.1.26). Catalysed by 2,4-diaminopentanoate dehydrogenase: RSJ17_08675.
(2R,4S)-2,4-Diaminopentanoate <=> 2-Amino-4-oxopentanoic acid. (2R,4S)-2,4-Diaminopentanoate + NADP+ + H2O <=> 2-Amino-4-oxopentanoic acid + NADPH + Ammonia + H+ (R04201, EC 1.4.1.12). Catalysed by 2,4-diaminopentanoate dehydrogenase: RSJ17_08675.
L-Alanine <=> D-Alanine (R00401, EC 5.1.1.1). Catalysed by alanine racemase: RSJ17_05565, RSJ17_06625.
D-Alanine => D-Alanyl-D-alanine. ATP + 2 D-Alanine <=> ADP + Orthophosphate + D-Alanyl-D-alanine (R01150, EC 6.3.2.4). Catalysed by D-alanine-D-alanine ligase: RSJ17_02385, RSJ17_21270.
D-Alanine => O-D-Alanyl-poly(ribitol phosphate). ATP + D-Alanine + Poly(ribitol phosphate) <=> AMP + Diphosphate + O-D-Alanyl-poly(ribitol phosphate) (R02718, EC 6.1.1.13). Catalysed by D-alanine--poly(phosphoribitol) ligase subunit 1: RSJ17_02580; D-alanine--poly(phosphoribitol) ligase subunit 2: RSJ17_02590.
D-Glutamine => D-Glutamate. D-Glutamine + H2O <=> D-Glutamate + Ammonia (R01579, EC 3.5.1.2). Catalysed by glutaminase: RSJ17_11585.
D-Glutamate => UDP-N-acetylmuramoyl-L-alanyl-D-glutamate. ATP + UDP-N-acetylmuramoyl-L-alanine + D-Glutamate <=> ADP + Orthophosphate + UDP-N-acetylmuramoyl-L-alanyl-D-glutamate (R02783, EC 6.3.2.9). Catalysed by UDP-N-acetylmuramoylalanine--D-glutamate ligase: RSJ17_03345, RSJ17_18800.
L-Glutamate <=> D-Glutamate (R00260, EC 5.1.1.3). Catalysed by glutamate racemase: RSJ17_02825, RSJ17_11095.
L-Ornithine <=> D-Ornithine (R00672, EC 5.1.1.12). Catalysed by ornithine racemase: RSJ17_08705.
D-Cysteine => Pyruvate. D-Cysteine + H2O <=> Hydrogen sulfide + Ammonia + Pyruvate (R01874, EC 4.4.1.15). Catalysed by D-cysteine desulfhydrase: RSJ17_17485.
L-Proline <=> D-Proline (R01255, EC 5.1.1.4). Catalysed by proline racemase: RSJ17_05095.
D-Proline => 5-Aminopentanoate. 5-Aminopentanoate <=> D-Proline (R02825, EC 1.21.4.1, 1.4.1.12). Catalysed by D-proline reductase (dithiol) PrdA: RSJ17_05070; 2,4-diaminopentanoate dehydrogenase: RSJ17_08675.
LL-2,6-Diaminoheptanedioate <=> meso-2,6-Diaminoheptanedioate (R02735, EC 5.1.1.7). Catalysed by diaminopimelate epimerase: RSJ17_12465.
D-Lysine <=> (2R,5S)-2,5-Diaminohexanoate (R02852, EC 5.4.3.3). Catalysed by beta-lysine 5,6-aminomutase alpha subunit: RSJ17_19890; beta-lysine 5,6-aminomutase beta subunit: RSJ17_19885.
(2R,5S)-2,5-Diaminohexanoate => 2-Amino-5-oxohexanoate. (2R,5S)-2,5-Diaminohexanoate + H2O + NAD+ <=> 2-Amino-5-oxohexanoate + Ammonia + NADH + H+ (R04687, EC 1.4.1.12). Catalysed by 2,4-diaminopentanoate dehydrogenase: RSJ17_08675.
(2R,5S)-2,5-Diaminohexanoate => 2-Amino-5-oxohexanoate. (2R,5S)-2,5-Diaminohexanoate + H2O + NADP+ <=> 2-Amino-5-oxohexanoate + Ammonia + NADPH + H+ (R04688, EC 1.4.1.12). Catalysed by 2,4-diaminopentanoate dehydrogenase: RSJ17_08675.
Pseudopaline + NADP+ + H2O <=> N-[(3S)-3-Amino-3-carboxypropyl]-L-histidine + 2-Oxoglutarate + NADPH + H+ (R13703). Catalysed by staphylopine/pseudopaline/yersinopine dehydrogenase: RSJ17_16755.
